Corynebacterium-Pseudopelargi (paromita98/RECONSTRUCTION-OF-GENOME-SCALE-METABOLIC-MODEL): glycogen degradation I
Organism: Corynebacterium pseudopelargi
24 reactions and 5 genes.

reaction | equation | compartment | EC | gene rule | PMID
rxn00575_c0: sucrose glucohydrolase | H2O + Sucrose -> D-Glucose + D-Fructose | cytosol | 3.2.1.26, 3.2.1.48 | NZ_CP033898_1_1523338_1524723 or NZ_CP033898_1_1995361_1993712 | -
rxn00216_c0: ATP:D-glucose 6-phosphotransferase | D-Glucose + ATP -> H+ + ADP + D-glucose-6-phosphate | cytosol | 2.7.1.1, 2.7.1.2 | - | -
rxn00704_c0: alpha-D-Glucose 1-phosphate 1,6-phosphomutase | Glucose-1-phosphate <-> D-glucose-6-phosphate | cytosol | 5.4.2.2, 2.7.5.1 | NZ_CP033898_1_1819959_1818619 | -
rxn08126_c0: Amylomaltase (maltotriose) | Maltose + Amylotriose <-> D-Glucose + Maltotetraose | cytosol | 2.4.1.25, 2.4.1.3 | NZ_CP033898_1_666581_664611 | -
rxn08127_c0: Amylomaltase (maltotetraose) | Maltose + Maltotetraose <-> D-Glucose + Maltopentaose | cytosol | 2.4.1.25, 2.4.1.3 | NZ_CP033898_1_666581_664611 | -
rxn08128_c0: Amylomaltase (maltopentaose) | Maltose + Maltopentaose <-> D-Glucose + Maltohexaose | cytosol | 2.4.1.25, 2.4.1.3 | NZ_CP033898_1_666581_664611 | -
rxn08129_c0: Amylomaltase (maltohexaose) | Maltose + Maltohexaose <-> D-Glucose + Maltoheptaose | cytosol | 2.4.1.25, 2.4.1.3 | NZ_CP033898_1_666581_664611 | -
rxn00778_c0: D-Ribose 1,5-phosphomutase | Ribose 1-phosphate <-> ribose-5-phosphate | cytosol | 5.4.2.2, 2.7.5.1 | NZ_CP033898_1_1819959_1818619 | -
rxn02379_c0: alpha-D-Hexose 1-phosphate 1,6-phosphomutase | alpha-D-Hexose 1-phosphate <-> alpha-D-Hexose 6-phosphate | cytosol | 5.4.2.2, 2.7.5.1 | NZ_CP033898_1_1819959_1818619 | -
rxn05746_c0: Maltodextrin glucosidase (maltotriose) | H2O + Amylotriose -> D-Glucose + Maltose | cytosol | 3.2.1.20 | NZ_CP033898_1_1995361_1993712 | -
rxn00022_c0: maltose glucohydrolase | H2O + Maltose -> 2 D-Glucose | cytosol | 3.2.1.20 | NZ_CP033898_1_1995361_1993712 | -
rxn06096_c0: 1,4-alpha-D-Glucan:orthophosphate alpha-D-glucosyltransferase | Phosphate + Starch -> Glucose-1-phosphate + Amylose | cytosol | 2.4.1.1 | NZ_CP033898_1_871390_869060 | -
rxn10363_c0: glycogen phosphorylase | Phosphate + branching glycogen <-> Glucose-1-phosphate + glycogen(n-1)branch | cytosol | 2.4.1.1 | NZ_CP033898_1_871390_869060 | -
rxn12204_c0: alpha-D-glucose 1,6-phosphomutase | Glucose-1-phosphate <-> beta-D-Glucose 6-phosphate | cytosol | 5.4.2.2, 2.7.5.1 | NZ_CP033898_1_1819959_1818619 | -
rxn09989_c0: Maltodextrin glucosidase (dextrin) | 5 H2O + Dextrin -> 6 D-Glucose | cytosol | 3.2.1.20 | NZ_CP033898_1_1995361_1993712 | -
rxn15010_c0: maltose glucohydrolase | H2O + alpha-Maltose -> 2 ALPHA-D-GLUCOSE | cytosol | 3.2.1.20 | NZ_CP033898_1_1995361_1993712 | -
rxn15249_c0: ATP:alpha-D-glucose 6-phosphotransferase | ATP + ALPHA-D-GLUCOSE -> H+ + ADP + 6-O-phosphonato-alpha-D-glucopyranose | cytosol | 2.7.1.1, 2.7.1.2 | - | -
rxn15011_c0: maltose glucohydrolase | H2O + beta-Maltose -> 2 ALPHA-D-GLUCOSE | cytosol | 3.2.1.20 | NZ_CP033898_1_1995361_1993712 | -
rxn15067_c0: sucrose glucohydrolase | H2O + Sucrose -> D-Fructose + beta-D-Glucose | cytosol | 3.2.1.20 | NZ_CP033898_1_1995361_1993712 | -
rxn01169_c0: ATP:beta-D-glucose 6-phosphotransferase | ATP + beta-D-Glucose -> H+ + ADP + beta-D-Glucose 6-phosphate | cytosol | 2.7.1.1, 2.7.1.2 | - | -
rxn15068_c0: sucrose glucohydrolase | H2O + Sucrose -> D-Fructose + ALPHA-D-GLUCOSE | cytosol | 3.2.1.20 | NZ_CP033898_1_1995361_1993712 | -
rxn15115_c0: D-Ribose 1,5-phosphomutase | Ribose 1-phosphate <-> alpha-D-Ribose 5-phosphate | cytosol | 5.4.2.2, 2.7.5.1 | NZ_CP033898_1_1819959_1818619 | -
rxn15594_c0: R06185 | Phosphate + Dextrin -> Glucose-1-phosphate + Amylose | cytosol | 2.4.1.1 | NZ_CP033898_1_871390_869060 | -
rxn90024_c0: maltodextrin glucosidase | 3 H2O + Maltodextrin -> 4 D-Glucose | cytosol | 3.2.1.20 | NZ_CP033898_1_1995361_1993712 | -

Genes: NZ_CP033898_1_1995361_1993712, NZ_CP033898_1_1523338_1524723, NZ_CP033898_1_1819959_1818619, NZ_CP033898_1_871390_869060, NZ_CP033898_1_666581_664611